Clusters of the STRING functional association network
Organism: Theileria orientalis strain Shintoku

Mixed, incl. PPM-type phosphatase-like domain superfamily, and Armadillo: TOT_010001246, TOT_040000256, TOT_020000896, TOT_020000919, TOT_010000551, TOT_040000110, TOT_040000499, TOT_010001184, TOT_040000777, TOT_010000084
Mixed, incl. Armadillo, and Microtubule associated complex: TOT_040000256, TOT_040000499, TOT_010001184, TOT_040000777, TOT_010000084
Mixed, incl. EGF domain, unclasssified subfamily: TOT_010000908, TOT_010000907, TOT_030000148, TOT_010000512, TOT_040000475
Mixed, incl. MAC/Perforin domain, and EF-hand domain pair: TOT_010000916, TOT_020000580, TOT_040000467, TOT_020000926, TOT_010000150
Mixed, incl. MAC/Perforin domain, and WD40-repeat-containing domain superfamily: TOT_010001050, TOT_040000266, TOT_020000154, TOT_040000023, TOT_040000933
Mixed, incl. Chaperone, and Domain of unknown function, DUF529: TOT_030000237, TOT_030000645, TOT_040000486, TOT_030000731, TOT_040000259
Mixed, incl. Domain of unknown function, DUF529, and Signal: TOT_010000388, TOT_040000072, TOT_020000654, TOT_040000267, TOT_040000799
Mixed, incl. Domain of unknown function, DUF529, and DNA replication factor Cdt1: TOT_010000514, TOT_020000821, TOT_020000981, TOT_030000013, TOT_030000172, TOT_030000549, TOT_030000663, TOT_030000870, TOT_040000261, TOT_010001281, TOT_010000820, TOT_020000069, TOT_020000440, TOT_030000015, TOT_030000556, TOT_040000528, TOT_010000402, TOT_010001171, TOT_020000010, TOT_030000609, TOT_040000272, TOT_010000547, TOT_010001104, TOT_030000017, TOT_040000016, TOT_040000056, TOT_010001048, TOT_010001178, TOT_020000070, TOT_020000110, TOT_020000436, TOT_030000016, TOT_040000020, TOT_040000450, TOT_040000972, TOT_010001209, TOT_040000779, TOT_040000983, TOT_040000853
Mixed, incl. DNA replication factor Cdt1, and Domain of unknown function, DUF529: TOT_010000514, TOT_020000821, TOT_020000981, TOT_030000013, TOT_030000172, TOT_030000549, TOT_030000663, TOT_040000261, TOT_010001281, TOT_010000820, TOT_020000069, TOT_020000440, TOT_030000015, TOT_030000556, TOT_040000528, TOT_010000402, TOT_020000010, TOT_030000609, TOT_040000272, TOT_010000547, TOT_030000017, TOT_040000016, TOT_010001048, TOT_010001178, TOT_020000070, TOT_020000436, TOT_030000016, TOT_040000020, TOT_040000450, TOT_040000972, TOT_010001209, TOT_040000779, TOT_040000983, TOT_040000853
Mixed, incl. DNA replication factor Cdt1, and Domain of unknown function, DUF529: TOT_010000514, TOT_020000821, TOT_030000013, TOT_030000172, TOT_030000549, TOT_040000261, TOT_010001281, TOT_010000820, TOT_020000069, TOT_020000440, TOT_030000556, TOT_040000528, TOT_020000010, TOT_030000609, TOT_040000272, TOT_010000547, TOT_030000017, TOT_040000016, TOT_010001048, TOT_010001178, TOT_020000070, TOT_020000436, TOT_030000016, TOT_040000020, TOT_040000450, TOT_040000972, TOT_010001209, TOT_040000779, TOT_040000983
Mostly uncharacterized, incl. DNA replication factor Cdt1, and Polynucleotide 5-hydroxyl-kinase activity: TOT_010000514, TOT_020000821, TOT_030000172, TOT_030000549, TOT_040000261, TOT_010001281, TOT_010000820, TOT_020000069, TOT_020000440, TOT_040000528, TOT_020000010, TOT_030000609, TOT_010000547, TOT_030000017, TOT_040000016, TOT_010001048, TOT_010001178, TOT_020000070, TOT_020000436, TOT_040000020, TOT_040000450, TOT_040000972, TOT_010001209, TOT_040000779
Mostly uncharacterized, incl. DNA replication factor Cdt1, and Polynucleotide 5-hydroxyl-kinase activity: TOT_020000821, TOT_040000261, TOT_010001281, TOT_020000069, TOT_020000440, TOT_040000528, TOT_030000609, TOT_010000547, TOT_030000017, TOT_040000016, TOT_010001048, TOT_010001178, TOT_020000070, TOT_020000436, TOT_040000020, TOT_040000450, TOT_040000972, TOT_010001209, TOT_040000779
Mixed, incl. Polynucleotide 5-hydroxyl-kinase activity, and Stress response: TOT_020000821, TOT_040000261, TOT_040000016, TOT_010001178, TOT_020000070, TOT_040000020, TOT_040000450, TOT_040000972, TOT_010001209, TOT_040000779
Mixed, incl. Polynucleotide 5-hydroxyl-kinase activity, and Endoribonuclease complex: TOT_010001178, TOT_020000070, TOT_040000450, TOT_040000972, TOT_040000779
Mixed, incl. Alpha/beta hydrolase of unknown function (DUF900), and MAC/Perforin domain: TOT_020000069, TOT_040000528, TOT_030000609, TOT_030000017, TOT_010001048
Mixed, incl. Domain of unknown function, DUF529, and Signal: TOT_010000514, TOT_030000172, TOT_030000549, TOT_010000820, TOT_020000010
Mixed, incl. Domain of unknown function, DUF529: TOT_030000013, TOT_030000556, TOT_040000272, TOT_030000016, TOT_040000983
Domain of unknown function, DUF529, and Signal: TOT_020000981, TOT_030000663, TOT_030000015, TOT_010000402, TOT_040000853
Epidermal growth factor-like domain., and Domain of unknown function, DUF529: TOT_030000870, TOT_010001171, TOT_010001104, TOT_040000056, TOT_020000110
Cytosolic small ribosomal subunit, and Zinc-binding ribosomal protein: TOT_010001016, TOT_030000122, TOT_040000178, TOT_010000933, TOT_030000154, TOT_030000164, TOT_030000426, TOT_010000447, TOT_030000173, TOT_040000257, TOT_030000813, TOT_040000882
Mixed, incl. PTK6 Regulates RTKs and Their Effectors AKT1 and DOK1, and rRNA-binding: TOT_010001016, TOT_030000122, TOT_040000178, TOT_030000154, TOT_010000447, TOT_030000173, TOT_040000257
Mixed, incl. Chromatin organization, and Protein lysine deacetylase activity: TOT_010000622, TOT_010000681, TOT_010000877, TOT_010001334, TOT_020000273, TOT_030000167, TOT_030000917, TOT_030000697, TOT_030000955, TOT_040000102, TOT_040000118, TOT_020000029, TOT_020000415, TOT_030000085, TOT_040000253, TOT_040000319, TOT_040000518, TOT_010000482, TOT_010000815, TOT_020000601, TOT_020000847, TOT_030000430, TOT_040000124, TOT_040000502, TOT_040000517, TOT_020000412, TOT_030000166, TOT_040000116, TOT_040000535, TOT_010000571, TOT_010000703, TOT_010000803, TOT_020000025, TOT_030000135, TOT_030000601, TOT_040000254, TOT_010000128, TOT_040000807, TOT_040000822, TOT_010000256, TOT_010000065, TOT_010000260, TOT_010000214
Mixed, incl. Chromatin organization, and Histone deacetylase domain: TOT_010000622, TOT_010000681, TOT_010000877, TOT_030000167, TOT_030000917, TOT_030000697, TOT_040000118, TOT_020000029, TOT_020000415, TOT_030000085, TOT_040000253, TOT_040000319, TOT_040000518, TOT_010000815, TOT_020000601, TOT_020000847, TOT_030000430, TOT_040000124, TOT_040000502, TOT_040000517, TOT_020000412, TOT_030000166, TOT_040000116, TOT_040000535, TOT_010000571, TOT_010000803, TOT_020000025, TOT_030000135, TOT_030000601, TOT_040000254, TOT_010000128, TOT_040000807, TOT_040000822, TOT_010000065, TOT_010000214
Chromatin organization, and Histone deacetylase domain: TOT_010000622, TOT_010000681, TOT_010000877, TOT_030000917, TOT_030000697, TOT_040000118, TOT_020000029, TOT_020000415, TOT_030000085, TOT_040000253, TOT_040000319, TOT_040000518, TOT_020000601, TOT_020000847, TOT_030000430, TOT_040000124, TOT_040000502, TOT_040000517, TOT_020000412, TOT_030000166, TOT_040000116, TOT_010000571, TOT_020000025, TOT_030000135, TOT_030000601, TOT_040000254, TOT_010000128, TOT_040000807, TOT_040000822, TOT_010000065
PKMTs methylate histone lysines, and Nucleosome core: TOT_010000681, TOT_030000697, TOT_040000118, TOT_020000029, TOT_020000415, TOT_040000253, TOT_040000319, TOT_040000518, TOT_020000601, TOT_030000430, TOT_040000124, TOT_040000502, TOT_040000517, TOT_030000166, TOT_040000116, TOT_010000571, TOT_030000601, TOT_040000254, TOT_040000807, TOT_040000822, TOT_010000065
Nucleosome, and Histone lysine methylation: TOT_010000681, TOT_030000697, TOT_040000118, TOT_020000029, TOT_040000253, TOT_040000319, TOT_040000518, TOT_020000601, TOT_030000430, TOT_040000502, TOT_040000517, TOT_040000254, TOT_040000822, TOT_010000065
HDMs demethylate histones, and Histone H4: TOT_030000697, TOT_040000118, TOT_020000029, TOT_040000253, TOT_040000822, TOT_010000065
Nucleosome core: TOT_040000518, TOT_020000601, TOT_040000502, TOT_040000517, TOT_040000254
HDACs deacetylate histones, and Chromatin regulator: TOT_010000622, TOT_010000877, TOT_020000847, TOT_020000025, TOT_010000128
Mixed, incl. ATPase complex, and Histone exchange: TOT_010001356, TOT_010001125, TOT_020000037, TOT_020000492, TOT_020000677, TOT_020000940, TOT_040000241, TOT_040000482, TOT_030000110, TOT_030000411, TOT_040000439, TOT_010000314, TOT_010000706, TOT_030000158, TOT_040000198, TOT_020000830, TOT_010000959, TOT_030000756, TOT_010000181, TOT_010000223
H4 histone acetyltransferase complex, and Histone exchange: TOT_010001125, TOT_020000677, TOT_020000940, TOT_040000241, TOT_040000482, TOT_030000411, TOT_040000439, TOT_010000706, TOT_040000198, TOT_020000830
RuvB-like, and Histone exchange: TOT_020000940, TOT_040000241, TOT_040000482, TOT_030000411, TOT_040000439
SWI/SNF complex, and SANT domain: TOT_020000492, TOT_030000110, TOT_030000158, TOT_030000756, TOT_010000181
Cytosolic small ribosomal subunit, and Zinc-binding ribosomal protein: TOT_010000933, TOT_030000164, TOT_030000426, TOT_030000813, TOT_040000882
SANT domain, and Acetyltransferase (GNAT) domain: TOT_010000406, TOT_010000730, TOT_040000243, TOT_040000409, TOT_030000231
Protein kinase CK2 complex, and Lysine-acetylated histone binding: TOT_010000829, TOT_030000343, TOT_040000929, TOT_020000574, TOT_010000890
Mostly uncharacterized, incl. Activator, and Putative ephrin-receptor like: TOT_020000732, TOT_040000173, TOT_010000390, TOT_010000555, TOT_020000942, TOT_030000515, TOT_020000467, TOT_040000481, TOT_010000630, TOT_020000544, TOT_030000096, TOT_010000018
Mixed, incl. Pleckstrin homology domain., and Rab subfamily of small GTPases: TOT_020000732, TOT_040000481, TOT_020000544, TOT_030000096, TOT_010000018
Actin cytoskeleton, and Actin: TOT_010000745, TOT_010001140, TOT_020001102, TOT_010000712, TOT_030000020, TOT_030000770, TOT_030000674, TOT_040000433, TOT_010000440, TOT_010000485, TOT_010001312
Mixed, incl. Actin monomer binding, and Filamin/ABP280 repeat-like: TOT_010000745, TOT_010000712, TOT_030000770, TOT_030000674, TOT_010001312
